# RNA degradation - Tessaracoccus flavus
KEGG pathway tfl03018
Organism: Tessaracoccus flavus (Prokaryotes > Bacteria > Actinomycetota > Tessaracoccus)
The steps and any description are KEGG's general ones. This genome's genes are matched to them by orthology.
Class: Genetic Information Processing > Folding, sorting and degradation

[Genes]
  RPIT_08730: ribonuclease [K08300; EC 3.1.26.12]
  RPIT_10705: phosphopyruvate hydratase [K01689; EC 4.2.1.11]
  RPIT_04640: polyribonucleotide nucleotidyltransferase [K00962; EC 2.7.7.8]
  RPIT_06735: transcription termination factor Rho [K03628]
  RPIT_07075: ribonuclease Y [K18682; EC 3.1.-.-]
  RPIT_04660: RNase J family beta-CASP ribonuclease [K12574; EC 3.1.-.-]
  RPIT_05260: 6-phosphofructokinase [K00850; EC 2.7.1.11]
  RPIT_11930: molecular chaperone DnaK [K04043]
  RPIT_09965: chaperonin GroL [K04077; EC 5.6.1.7]
  RPIT_11200: chaperonin GroL [K04077; EC 5.6.1.7]
  RPIT_01780: RNA degradosome polyphosphate kinase [K00937; EC 2.7.4.1]
  RPIT_01820: polyphosphate kinase 2 [K22468; EC 2.7.4.34]
  RPIT_13110: CCA tRNA nucleotidyltransferase [K00970; EC 2.7.7.19]
